Organism: Mus musculus (translated from human by orthology)
Modification: phosphorylation

Substrates and sites (the sources may list a subunit or partner of the modifying enzyme):
Akt1: Thr308 [PhosphoSite]
Camk1: Thr177 [HPRD, KEA, PhosphoSite, REACH, RLIMS-P, SIGNOR, dbPTM, phosphoELM; PMID 7641687, 8253780, 9822657, 15262966, 24835252]
Camk1d: Thr180 [dbPTM; PMID 12935886, 18669648]
Camk4: Thr196 [HPRD, KEA, PhosphoSite, RLIMS-P, SIGNOR, dbPTM, phosphoELM; PMID 15143065, 7615569, 8621423, 8702940, 9163534, 9822657, 15262966, 15769749, 19506079]
[this protein]: Thr483 [SIGNOR; PMID 22778263]
Prkaa1: Thr183 [KEA, PhosphoSite, SIGNOR; PMID 14511394, 14614828, 14985505, 15980064, 8910387, 21918180]
Prkaa2: Thr172 [KEA, PhosphoSite, REACH, Reactome, SIGNOR, dbPTM; PMID 12413941, 14614828, 14976552, 15980064, 19958286, 31983283]
Sirt1: Ser46 [PhosphoSite, REACH, Sparser; PMID 25566462, 30422362]

Enzyme: Camkk2
Protein name: Calcium/calmodulin-dependent protein kinase kinase 2